Organism: Scytonema hofmannii PCC 7110. Proteins placed by automatic annotation (unreviewed entries).

Sub-pathway: 5-aminolevulinate from L-glutamyl-tRNA(Glu)
Step 1 of 2: glutamyl-tRNA reductase (EC 1.2.1.70). Genes: hemA (WA1_39500, A0A139WZ08)
  (S)-4-amino-5-oxopentanoate + tRNA(Glu) + NADP(+) = L-glutamyl-tRNA(Glu) + NADPH + H(+) [RHEA:12344]
Step 2 of 2: glutamate-1-semialdehyde 2,1-aminomutase (EC 5.4.3.8). Genes: hemL (WA1_04530, A0A139WZ94)
  (S)-4-amino-5-oxopentanoate = 5-aminolevulinate [RHEA:14265]

Sub-pathway: coproporphyrinogen-III from 5-aminolevulinate
Step 1 of 4: porphobilinogen synthase (EC 4.2.1.24). Genes: WA1_36680 (A0A139X1Y6), WA1_13110 (A0A139XED6)
  2 5-aminolevulinate = porphobilinogen + 2 H2O + H(+) [RHEA:24064]
Step 4 of 4: uroporphyrinogen decarboxylase (EC 4.1.1.37). Genes: hemE (WA1_15605, A0A139X9V9)
  uroporphyrinogen III + 4 H(+) = coproporphyrinogen III + 4 CO2 [RHEA:19865]

Sub-pathway: protoporphyrinogen-IX from coproporphyrinogen-III (AdoMet route)
Step 1 of 1: coproporphyrinogen dehydrogenase (EC 1.3.98.3). Genes: WA1_14735 (A0A139XF58)
  coproporphyrinogen III + 2 S-adenosyl-L-methionine = protoporphyrinogen IX + 2 5'-deoxyadenosine + 2 L-methionine + 2 CO2 [RHEA:15425]

Sub-pathway: protoporphyrinogen-IX from coproporphyrinogen-III (O2 route)
Step 1 of 1: coproporphyrinogen oxidase (EC 1.3.3.3). Genes: hemF (WA1_30495, A0A139X4X0)
  coproporphyrinogen III + O2 + 2 H(+) = protoporphyrinogen IX + 2 CO2 + 2 H2O [RHEA:18257]

Sub-pathway: protoporphyrin-IX from protoporphyrinogen-IX
Step 1 of 1. Genes: WA1_35340 (A0A139X1G3)
  protoporphyrinogen IX + 3 A = protoporphyrin IX + 3 AH2 [RHEA:62000]

Pathway: protoporphyrin-IX biosynthesis (porphyrin-containing compound metabolism) in Scytonema hofmannii PCC 7110.
